One subsystem of EMBL GEMs Caballeronia glebae, a genome-scale metabolic model of Caballeronia glebae: 17 reactions and 11 genes.
The model file names no subsystems; reactions are grouped by the subsystem or pathway that their identifiers have in BiGG, VMH, KEGG or MetaCyc, so a group may be only a fragment of its pathway.

reaction | equation | compartment | EC | gene rule | PMID
Lysine oxygenase | L-Lysine + O2 -> CO2 + H+ + H2O + 5-Aminopentanamide | cytosol | 1.13.12.2 | - | -
APENTAMAH | H2O + 5-Aminopentanamide -> 5-Aminopentanoate + Ammonia | cytosol | 3.5.1.30 | - | -
5-aminopentanoate:2-oxoglutarate aminotransferase | 2-Oxoglutarate + 5-Aminopentanoate <-> L-Glutamate + 5-Oxopentanoate | cytosol | 2.6.1.48 | WP_086969533.1 | -
2 aminoadipate transaminase | L-Glutamate + 2 Oxoadipate <-> 2-Oxoglutarate + L 2 Aminoadipate | cytosol | 2.6.1.39 | - | -
D Lysine2 oxoglutarate aminotransferase | 2-Oxoglutarate + D-Lysine <-> D-Glutamate + 6-Amino-2-oxohexanoate | cytosol | - | WP_086971824.1 | -
PPD2CSPp spontaneous cyclization reaction | 6-Amino-2-oxohexanoate <-> H2O + Delta1-Piperideine-2-carboxylate | cytosol | - | - | -
L PipecolateNADP 2 oxidoreductase | H+ + NADPH + Delta1-Piperideine-2-carboxylate -> NADP+ + L-Pipecolate | cytosol | 1.5.1.21 | WP_086970051.1 | -
L Pipecolateoxygen 1 6 oxidoreductase | O2 + L-Pipecolate -> H+ + Hydrogen peroxide + 2,3,4,5-Tetrahydropyridine-2-carboxylate | cytosol | 1.5.3.7 | WP_086974065.1 | -
AAPSAS | H+ + H2O + 2,3,4,5-Tetrahydropyridine-2-carboxylate <-> L 2 Aminoadipate 6 semialdehyde | cytosol | 1.2.1.31, 1.4.1.18 | - | -
L-aminoadipate-semialdehyde dehydrogenase (NADH) | H2O + NAD+ + L 2 Aminoadipate 6 semialdehyde -> 2 H+ + NADH + L 2 Aminoadipate | cytosol | 1.2.1.31 | WP_086973769.1 | -
D Lysinepyruvate aminotransferase | Pyruvate + D-Lysine <-> D-Alanine + 6-Amino-2-oxohexanoate | cytosol | - | WP_086971824.1 | -
Glutarate-semialdehyde:NAD+ oxidoreductase | H2O + NAD+ + 5-Oxopentanoate -> 2 H+ + NADH + Glutarate | cytosol | 1.2.1.20 | WP_035497884.1 or WP_086964726.1 | -
Glutaryl-CoA synthetase | ATP + CoA + Glutarate -> ADP + Phosphate + Glutaryl-CoA | cytosol | 6.2.1.6 | WP_086964653.1 | -
Glutaryl-CoA dehydrogenase (citosol) | FAD + H+ + Glutaryl-CoA -> Crotonoyl-CoA + CO2 + FADH2 | cytosol | 1.3.99.7 | WP_086967249.1 | -
Lysine racemase | L-Lysine <-> D-Lysine | cytosol | 5.1.1.9 | - | -
2 Oxoadipatelipoamde 2 oxidoreductase decarboxylating and acceptor succinylating | H+ + 2 Oxoadipate + Lipoamide -> CO2 + S-Glutaryldihydrolipoamide | cytosol | 1.2.4.2 | WP_086973886.1 | -
Glutaryl CoAdihydrolipoamide S succinyltransferase | CoA + S-Glutaryldihydrolipoamide -> Dihydrolipoamide + Glutaryl-CoA | cytosol | 2.3.1.61 | WP_086973885.1 | -

Genes: WP_086970051.1, WP_086973769.1, WP_086969533.1, WP_086971824.1, WP_086964653.1, WP_086973885.1, WP_086967249.1, WP_086974065.1, WP_086973886.1, WP_035497884.1, WP_086964726.1

Subsystem: Lysine metabolism